Corynebacterium-Pseudopelargi (paromita98/RECONSTRUCTION-OF-GENOME-SCALE-METABOLIC-MODEL): odd iso-branched-chain fatty acid biosynthesis
Organism: Corynebacterium pseudopelargi
44 reactions and 4 genes.

reaction | equation | compartment | EC | gene rule | PMID
L-Leucine:2-oxoglutarate aminotransferase | 2-Oxoglutarate + L-Leucine <=> L-Glutamate + 4MOP | cytosol | 2.6.1.42 | NZ_CP033898_1_774040_775125 | -
L-Valine:2-oxoglutarate aminotransferase | 2-Oxoglutarate + L-Valine <=> L-Glutamate + 3-Methyl-2-oxobutanoate | cytosol | 2.6.1.42 | NZ_CP033898_1_774040_775125 | -
L-Isoleucine:2-oxoglutarate aminotransferase | 2-Oxoglutarate + L-Isoleucine <=> L-Glutamate + 3MOP | cytosol | 2.6.1.42 | NZ_CP033898_1_774040_775125 | -
(S)-3-methyl-2-oxopentanoate:NAD+ 2-oxidoreductase (CoA-methylbutanoylating) | NAD + CoA + 3MOP => CO2 + NADH + 2-Methylbutyryl-CoA | cytosol | 1.2.1.25 | NZ_CP033898_1_771446_770103 | -
3-methyl-2-oxobutanoate:NAD+ oxidoreductase (CoA-mehtylpropanoylating) | NAD + CoA + 3-Methyl-2-oxobutanoate => CO2 + NADH + Isobutyryl-CoA | cytosol | 1.2.1.25 | NZ_CP033898_1_771446_770103 | -
4-methyl-2-oxopentanoate:NAD+ oxidoreductase (CoA-mehtylpropanoylating) | NAD + CoA + 4MOP => CO2 + NADH + Isovaleryl-CoA | cytosol | 1.2.1.25 | NZ_CP033898_1_771446_770103 | -
Butyryl-[acyl-carrier protein]:malonyl-CoA C-acyltransferase(decarboxylating, oxoacyl- and enoyl-reducing) | H+ + NADH + But-2-enoyl-[acyl-carrier protein] => NAD + Butyryl-ACP | cytosol | 2.3.1.85, 2.3.1.86 | NZ_CP033898_1_502691_511651 | -
butyryl-[acyl-carrier protein]:malonyl-[acyl-carrier-protein] C-acyltransferase (decarboxylating) | H+ + Butyryl-ACP + Malonyl-acyl-carrierprotein- => CO2 + 3-Oxohexanoyl-[acp] + ACP | cytosol | 2.3.1.85, 2.3.1.86 | NZ_CP033898_1_502691_511651 | -
(3R)-3-Hydroxyhexanoyl-[acyl-carrier-protein]:NADP+ oxidoreductase | NADP + D-3-Hydroxyhexanoyl-[acp] <=> H+ + NADPH + 3-Oxohexanoyl-[acp] | cytosol | 2.3.1.85, 2.3.1.86 | NZ_CP033898_1_502691_511651 | -
Dodecanoyl-[acyl-carrier protein]:malonyl-CoA C-acyltransferase(decarboxylating, oxoacyl- and enoyl-reducing) | H+ + NADH + (2E)-Dodecenoyl-[acp] => NAD + Dodecanoyl-ACP | cytosol | 2.3.1.85, 2.3.1.86 | NZ_CP033898_1_502691_511651 | -
dodecanoyl-[acyl-carrier-protein]:malonyl-[acyl-carrier-protein] C-acyltransferase (decarboxylating) | H+ + Dodecanoyl-ACP + Malonyl-acyl-carrierprotein- => CO2 + 3-oxotetradecanoyl-acp + ACP | cytosol | 2.3.1.85, 2.3.1.86 | NZ_CP033898_1_502691_511651 | -
(3R)-3-Hydroxytetradecanoyl-[acyl-carrier-protein]:NADP+ oxidoreductase | NADP + HMA <=> H+ + NADPH + 3-oxotetradecanoyl-acp | cytosol | 2.3.1.85, 2.3.1.86 | NZ_CP033898_1_502691_511651 | -
Dodecanoyl-[acyl-carrier-protein] hydrolase | H2O + Dodecanoyl-ACP => H+ + ACP + ddca | cytosol | 3.1.2.21 | NZ_CP033898_1_121171_118997 | -
(3R)-3-Hydroxybutanoyl-[acyl-carrier-protein] hydro-lyase | D-3-Hydroxyhexanoyl-[acp] <=> H2O + (2E)-Hexenoyl-[acp] | cytosol | 2.3.1.85, 2.3.1.86 | NZ_CP033898_1_502691_511651 | -
Hexanoyl-[acyl-carrier protein]:malonyl-CoA C-acyltransferase(decarboxylating, oxoacyl- and enoyl-reducing) | H+ + NADH + (2E)-Hexenoyl-[acp] => NAD + Hexanoyl-ACP | cytosol | 2.3.1.85, 2.3.1.86 | NZ_CP033898_1_502691_511651 | -
hexanoyl-[acyl-carrier protein]:malonyl-[acyl-carrier-protein] C-acyltransferase (decarboxylating) | H+ + Hexanoyl-ACP + Malonyl-acyl-carrierprotein- => CO2 + 3-oxooctanoyl-acp + ACP | cytosol | 2.3.1.85, 2.3.1.86 | NZ_CP033898_1_502691_511651 | -
(3R)-3-Hydroxyoctanoyl-[acyl-carrier-protein]:NADP+ oxidoreductase | NADP + (R)-3-Hydroxyoctanoyl-[acyl-carrier protein] <=> H+ + NADPH + 3-oxooctanoyl-acp | cytosol | 2.3.1.85, 2.3.1.86 | NZ_CP033898_1_502691_511651 | -
Hexanoyl-[acyl-carrier protein]:oxoacyl- and enoyl-reducing and thioester-hydrolysing) | H+ + NADPH + (2E)-Hexenoyl-[acp] => NADP + Hexanoyl-ACP | cytosol | 2.3.1.86, 2.3.1.85 | NZ_CP033898_1_502691_511651 | -
(3R)-3-Hydroxypalmitoyl-[acyl-carrier-protein] hydro-lyase | R-3-hydroxypalmitoyl-acyl-carrierprotein- <=> H2O + (2E)-Hexadecenoyl-[acp] | cytosol | 2.3.1.85, 2.3.1.86 | NZ_CP033898_1_502691_511651 | -
Hexadecanoyl-[acyl-carrier protein]:malonyl-CoA C-acyltransferase(decarboxylating, oxoacyl- and enoyl-reducing) | H+ + NADH + (2E)-Hexadecenoyl-[acp] => NAD + hexadecanoyl-acp | cytosol | 2.3.1.85, 2.3.1.86 | NZ_CP033898_1_502691_511651 | -
Hexadecanoyl-[acyl-carrier protein:malonyl-CoA C-acyltransferase(decarboxylating, oxoacyl- and enoyl-reducing and thioester-hydrolysing) | H+ + NADPH + (2E)-Hexadecenoyl-[acp] => NADP + hexadecanoyl-acp | cytosol | 2.3.1.86, 2.3.1.85 | NZ_CP033898_1_502691_511651 | -
(3R)-3-Hydroxybutanoyl-[acyl-carrier-protein] hydro-lyase | (R)-3-Hydroxyoctanoyl-[acyl-carrier protein] => H2O + (2E)-Octenoyl-[acp] | cytosol | 2.3.1.85, 2.3.1.86 | NZ_CP033898_1_502691_511651 | -
Octanoyl-[acyl-carrier protein]:malonyl-CoA C-acyltransferase(decarboxylating, oxoacyl- and enoyl-reducing) | H+ + NADH + (2E)-Octenoyl-[acp] => NAD + Octanoyl-ACP | cytosol | 2.3.1.85, 2.3.1.86 | NZ_CP033898_1_502691_511651 | -
Octanoyl-[acyl-carrier protein]:malonyl-[acyl-carrier-protein] C-acyltransferase (decarboxylating) | H+ + Octanoyl-ACP + Malonyl-acyl-carrierprotein- => CO2 + 3-oxodecanoyl-acp + ACP | cytosol | 2.3.1.85, 2.3.1.86 | NZ_CP033898_1_502691_511651 | -
(3R)-3-Hydroxydecanoyl-[acyl-carrier-protein]:NADP+ oxidoreductase | H+ + NADPH + 3-oxodecanoyl-acp => NADP + (R)-3-Hydroxydecanoyl-[acyl-carrier protein] | cytosol | 2.3.1.85, 2.3.1.86 | NZ_CP033898_1_502691_511651 | -
(3R)-3-Hydroxybutanoyl-[acyl-carrier-protein] hydro-lyase | (R)-3-Hydroxydecanoyl-[acyl-carrier protein] <=> H2O + (2E)-Decenoyl-[acp] | cytosol | 2.3.1.85, 2.3.1.86 | NZ_CP033898_1_502691_511651 | -
Decanoyl-[acyl-carrier protein]:malonyl-CoA C-acyltransferase(decarboxylating, oxoacyl- and enoyl-reducing) | H+ + NADH + (2E)-Decenoyl-[acp] => NAD + Decanoyl-ACP | cytosol | 2.3.1.85, 2.3.1.86 | NZ_CP033898_1_502691_511651 | -
Decanoyl-[acyl-carrier protein]:malonyl-[acyl-carrier-protein] C-acyltransferase (decarboxylating) | H+ + Decanoyl-ACP + Malonyl-acyl-carrierprotein- => CO2 + 3-oxododecanoyl-acp + ACP | cytosol | 2.3.1.85, 2.3.1.86 | NZ_CP033898_1_502691_511651 | -
(3R)-3-Hydroxydodecanoyl-[acyl-carrier-protein]:NADP+ oxidoreductase | NADP + D-3-Hydroxydodecanoyl-[acp] <=> H+ + NADPH + 3-oxododecanoyl-acp | cytosol | 2.3.1.85, 2.3.1.86 | NZ_CP033898_1_502691_511651 | -
fatty-acyl-ACP hydrolase | H2O + Decanoyl-ACP => H+ + ACP + Decanoate | cytosol | 3.1.2.14 | - | -
Decanoyl-[acyl-carrier protein]:malonyl-CoA C-acyltransferase(decarboxylating, oxoacyl- and enoyl-reducing and thioester-hydrolysing) | H+ + NADPH + (2E)-Decenoyl-[acp] => NADP + Decanoyl-ACP | cytosol | 2.3.1.86, 2.3.1.85 | NZ_CP033898_1_502691_511651 | -
fatty-acyl-ACP hydrolase | H2O + Octanoyl-ACP => H+ + ACP + octanoate | cytosol | 3.1.2.14 | - | -
Octanoyl-[acyl-carrier protein]:malonyl-CoA C-acyltransferase(decarboxylating, oxoacyl- and enoyl-reducing and thioester-hydrolysing) | H+ + NADPH + (2E)-Octenoyl-[acp] => NADP + Octanoyl-ACP | cytosol | 2.3.1.86, 2.3.1.85 | NZ_CP033898_1_502691_511651 | -
(3R)-3-Hydroxypalmitoyl-[acyl-carrier-protein] hydro-lyase | HMA <=> H2O + (2E)-Tetradecenoyl-[acp] | cytosol | 2.3.1.85, 2.3.1.86 | NZ_CP033898_1_502691_511651 | -
Tetradecanoyl-[acyl-carrier protein]:malonyl-CoA C-acyltransferase(decarboxylating, oxoacyl- and enoyl-reducing) | H+ + NADH + (2E)-Tetradecenoyl-[acp] => NAD + Myristoyl-ACP | cytosol | 2.3.1.85, 2.3.1.86 | NZ_CP033898_1_502691_511651 | -
Tetradecanoyl-[acyl-carrier protein]:malonyl-[acyl-carrier-protein] C-acyltransferase (decarboxylating) | H+ + Myristoyl-ACP + Malonyl-acyl-carrierprotein- => CO2 + 3-oxohexadecanoyl-acp + ACP | cytosol | 2.3.1.85, 2.3.1.86 | NZ_CP033898_1_502691_511651 | -
(3R)-3-Hydroxypalmitoyl-[acyl-carrier-protein]:NADP+ oxidoreductase | NADP + R-3-hydroxypalmitoyl-acyl-carrierprotein- <=> H+ + NADPH + 3-oxohexadecanoyl-acp | cytosol | 2.3.1.85, 2.3.1.86 | NZ_CP033898_1_502691_511651 | -
fatty-acyl-ACP hydrolase | H2O + Myristoyl-ACP => H+ + ACP + Myristic acid | cytosol | 3.1.2.14 | - | -
Tetradecanoyl-[acyl-carrier protein]:malonyl-CoA C-acyltransferase(decarboxylating, oxoacyl- and enoyl-reducing and thioester-hydrolysing) | H+ + NADPH + (2E)-Tetradecenoyl-[acp] => NADP + Myristoyl-ACP | cytosol | 2.3.1.86, 2.3.1.85 | NZ_CP033898_1_502691_511651 | -
(3R)-3-Hydroxybutanoyl-[acyl-carrier protein]:NADP+ oxidoreductase | NADP + (R)-3-Hydroxybutanoyl-[acyl-carrier protein] <=> H+ + NADPH + Acetoacetyl-ACP | cytosol | 2.3.1.85, 2.3.1.86 | NZ_CP033898_1_502691_511651 | -
Acyl-[acyl-carrier-protein]:malonyl-[acyl-carrier-protein] C-acyltransferase (decarboxylating) | H+ + Malonyl-acyl-carrierprotein- + Acetyl-ACP => CO2 + Acetoacetyl-ACP + ACP | cytosol | 2.3.1.85, 2.3.1.86 | NZ_CP033898_1_502691_511651 | -
Dodecanoyl-[acyl-carrier protein]: malonyl-CoA C-acyltransferase(decarboxylating, oxoacyl- and enoyl-reducing and thioester-hydrolysing) | H+ + NADPH + (2E)-Dodecenoyl-[acp] => NADP + Dodecanoyl-ACP | cytosol | 2.3.1.86, 2.3.1.85 | NZ_CP033898_1_502691_511651 | -
fatty-acyl-ACP hydrolase | H2O + Octadecanoyl-ACP => H+ + ACP + ocdca | cytosol | 3.1.2.14 | - | -
RXN-9548 | H2O + Stearoyl-[acyl-carrier protein] => H+ + ACP + ocdca | cytosol | 3.1.2.14 | - | -

Genes: NZ_CP033898_1_774040_775125, NZ_CP033898_1_771446_770103, NZ_CP033898_1_502691_511651, NZ_CP033898_1_121171_118997